Selenocompound metabolism - Janthinobacterium lividum
KEGG pathway jlv00450
Organism: Janthinobacterium lividum (Prokaryotes > Bacteria > Betaproteobacteria > Janthinobacterium)
Genes are placed on KEGG's reference pathway by orthology. The organism may not use every step.
Class: Metabolism > Metabolism of other amino acids

Reactions:
L-Selenocysteine => L-Alanine + Hydrogen selenide. L-Selenocysteine + Reduced acceptor <=> Hydrogen selenide + L-Alanine + Acceptor (R03599, EC 4.4.1.16). Catalysed by cysteine desulfurase / selenocysteine lyase: sufS (G3257_04100).
Hydrogen selenide => Selenophosphoric acid. ATP + Hydrogen selenide + H2O <=> AMP + Selenophosphoric acid + Orthophosphate (R03595, EC 2.7.9.3). Catalysed by selenide, water dikinase: selD (G3257_16235).
L-Seryl-tRNA(Sec) + Selenophosphoric acid => L-Selenocysteinyl-tRNA(Sec). L-Seryl-tRNA(Sec) + Selenophosphoric acid <=> L-Selenocysteinyl-tRNA(Sec) + Orthophosphate (R08219, EC 2.9.1.1). Catalysed by L-seryl-tRNA(Ser) seleniumtransferase: G3257_20435.
Selenate => Adenylyl selenate. ATP + Selenate <=> Diphosphate + Adenylyl selenate (R04929, EC 2.7.7.4). Catalysed by sulfate adenylyltransferase subunit 1: G3257_08610; sulfate adenylyltransferase subunit 2: cysD (G3257_08615).
Se-Methyl-L-selenocysteine => Methaneselenol. Se-Methyl-L-selenocysteine + H2O <=> Pyruvate + Ammonia + Methaneselenol (R09366, EC 4.4.1.1). Catalysed by cystathionine gamma-lyase: G3257_19005.
L-Selenocystathionine => Selenohomocysteine. L-Selenocystathionine + H2O <=> Selenohomocysteine + Ammonia + Pyruvate (R04941, EC 4.4.1.13). Catalysed by cysteine-S-conjugate beta-lyase: G3257_18540; cysteine-S-conjugate beta-lyase: G3257_19315.
Selenohomocysteine => L-Selenomethionine. Selenohomocysteine + 5-Methyltetrahydropteroyltri-L-glutamate <=> L-Selenomethionine + Tetrahydropteroyltri-L-glutamate (R09365, EC 2.1.1.13, 2.1.1.14). Catalysed by 5-methyltetrahydrofolate--homocysteine methyltransferase: metH (G3257_04970); 5-methyltetrahydropteroyltriglutamate--homocysteine methyltransferase: G3257_01350, metE (G3257_02010), metE (G3257_18850).
L-Selenomethionine => Methaneselenol. L-Selenomethionine + H2O <=> Methaneselenol + Ammonia + 2-Oxobutanoate (R04770, EC 4.4.1.1). Catalysed by cystathionine gamma-lyase: G3257_19005.
L-Selenomethionine => Selenomethionyl-tRNA(Met). ATP + L-Selenomethionine + tRNA(Met) <=> AMP + Diphosphate + Selenomethionyl-tRNA(Met) (R04773, EC 6.1.1.10). Catalysed by methionyl-tRNA synthetase: metG (G3257_10800).
Selenite => Hydrogen selenide. Hydrogen selenide + 3 NADP+ + 3 H2O <=> Selenite + 3 NADPH + 5 H+ (R03596, EC 1.8.1.9). Catalysed by thioredoxin reductase (NADPH): G3257_07885, trxB (G3257_10320).
Methylselenic acid => Methaneselenol. 2 NADPH + 2 H+ + Methylselenic acid <=> 2 NADP+ + 2 H2O + Methaneselenol (R09372, EC 1.8.1.9). Catalysed by thioredoxin reductase (NADPH): G3257_07885, trxB.
